L-homocysteine biosynthesis in Salix dunnii

Class: Amino-acid biosynthesis. Proteins placed by automatic annotation (unreviewed entries).

Sub-pathway: L-homocysteine from S-adenosyl-L-homocysteine
Step 1 of 1: adenosylhomocysteinase (EC 3.13.2.1). Genes: SADUNF_Sadunf17G0056500 (A0A835J5L6), SADUNF_Sadunf16G0198600 (A0A835J9S1)
  S-adenosyl-L-homocysteine + H2O = L-homocysteine + adenosine [RHEA:21708]
